A KEGG organism pathway
Organism: Geospiza fortis (medium ground-finch) (Eukaryotes > Animals > Birds > Passeriformes)
Projected from a reference pathway through KEGG orthologs, so not all of it need apply to this organism.

Genes:
* AAAS (102032413): aladin WD repeat nucleoporin [K14320]
* NUP42 (102040099): nucleoporin like 2 [K14321]
* GLE1 (102032713): GLE1, RNA export mediator [K18723]
* 102034535: ATP-dependent RNA helicase DDX19A [K18655; EC 5.6.2.7]
* RAE1 (102035863): ribonucleic acid export 1 [K14298]
* NUP98 (102043981): nucleoporin 98 [K14297]
* NUP214 (102031442): nucleoporin 214 [K14317]
* NUP88 (102041830): nucleoporin 88 [K14318]
* RGPD4 (102032878): E3 SUMO-protein ligase RanBP2 [K12172; EC 2.3.2.-]
* RANGAP1 (102038832): Ran GTPase activating protein 1 [K14319]
* UBE2I (102033125): ubiquitin conjugating enzyme E2 I [K10577]
* SUMO2 (102033007): small ubiquitin-like modifier 2 [K12160]
* SUMO1 (102033531): small ubiquitin-like modifier 1 [K12160]
* SUMO3 (102044810): small ubiquitin-related modifier 3 [K12160]
* NUP160 (102042861): nucleoporin 160 [K14303]
* NUP85 (102032842): nucleoporin 85 [K14304]
* SEC13 (102036100): SEC13 homolog, nuclear pore and COPII coat complex component [K14004]
* NUP107 (102042393): nucleoporin 107 [K14301]
* NUP133 (102037322): nucleoporin 133 [K14300]
* SEH1L (102033385): SEH1 like nucleoporin [K14299]
* NUP43 (102039778): nucleoporin 43 [K14305]
* NUP37 (102032712): nucleoporin 37 [K14302]
* AHCTF1 (102040700): protein ELYS-like [K25129]
* NUP62CL (102032149): nucleoporin 62 C-terminal like [K14306]
* 102032708: nuclear pore glycoprotein p62-like [K14306]
* 102035963: nuclear pore glycoprotein p62 [K14306]
* NUP58 (102041206): nucleoporin 58 [K14307]
* NUP54 (102031638): nucleoporin 54 [K14308]
* NUP205 (102034948): nucleoporin 205 [K14310]
* NUP188 (102033773): nucleoporin 188 [K14311]
* NUP155 (102038008): nucleoporin 155 [K14312]
* NUP93 (102043299): nucleoporin 93 [K14309]
* NUP35 (102038366): nucleoporin 35 [K14313]
* NDC1 (102037379): NDC1 transmembrane nucleoporin [K14315]
* NUP210 (102039795): nucleoporin 210 [K14314]
* POM121C (102038508): nuclear envelope pore membrane protein POM 121C [K14316]
* TMEM33 (102040926): transmembrane protein 33 [K20724]
* TPR (102040560): translocated promoter region, nuclear basket protein [K09291]
* NUP50 (102044121): nucleoporin 50 [K14295]
* NUP153 (102041277): nucleoporin 153 [K14296]
* SENP2 (102042147): SUMO1/sentrin/SMT3 specific peptidase 2 [K03345; EC 3.4.22.68]
* KPNA1 (102040092): karyopherin subunit alpha 1 [K23940]
* KPNA2 (102038633): karyopherin subunit alpha 2 [K15043]
* KPNA7 (102040938): karyopherin subunit alpha 7 [K15043]
* KPNA4 (102040765): karyopherin subunit alpha 4 [K23583]
* KPNA3 (102044286): karyopherin subunit alpha 3 [K23583]
* KPNA5 (102040026): karyopherin subunit alpha 5 [K15042]
* KPNA6 (102044589): karyopherin subunit alpha 6 [K15042]
* KPNB1 (102045495): karyopherin subunit beta 1 [K14293]
* 102039047: transportin-1 [K18752]
* TNPO1 (102042923): transportin 1 [K18752]
* TNPO3 (102039566): transportin 3 [K15436]
* IPO5 (102032673): importin 5 [K20222]
* IPO7 (102044528): importin 7 [K20223]
* IPO8 (102040941): importin 8 [K18755]
* IPO9 (102036768): importin 9 [K20224]
* IPO11 (102043183): importin 11 [K25201]
* IPO13 (102035688): importin 13 [K25202]
* SNUPN (102033712): snurportin 1 [K13151]
* XPO1 (102032057): exportin 1 [K14290]
* CSE1L (102038627): chromosome segregation 1 like [K18423]
* XPOT (102044510): exportin for tRNA [K14288]
* XPO4 (102040821): exportin 4 [K25203]
* XPO5 (102042883): exportin 5 [K14289]
* XPO6 (102041816): exportin 6 [K25204]
* XPO7 (102039389): exportin 7 [K18460]
* RAN (102040216): RAN, member RAS oncogene family [K07936]
* EEF1A1 (102034512): eukaryotic translation elongation factor 1 alpha 1 [K03231]
* EEF1A2 (102045352): eukaryotic translation elongation factor 1 alpha 2 [K03231]
* PHAX (102040864): phosphorylated adaptor for RNA export [K14291]
* NCBP1 (102044643): nuclear cap binding protein subunit 1 [K12882]
* 102032048: nuclear cap-binding protein subunit 2 [K12883]
* NCBP2 (102034303): nuclear cap binding protein subunit 2 [K12883]
* NMD3 (102045284): NMD3 ribosome export adaptor [K07562]
* RBM8A (102032861): RNA binding motif protein 8A [K12876]
* MAGOH (102037051): mago homolog, exon junction complex core component [K12877]
* CASC3 (102033467): cancer susceptibility candidate 3 [K14323]
* EIF4A3 (102038931): eukaryotic initiation factor 4A-III-like [K13025; EC 5.6.2.7]
* SAP18 (102040479): Sin3A associated protein 18 [K14324]
* RNPS1 (102036042): RNA binding protein with serine rich domain 1 [K14325]
* PNN (102040759): pinin, desmosome associated protein [K13114]
* ALYREF (102032472): Aly/REF export factor [K12881]
* UPF1 (102035599): UPF1, RNA helicase and ATPase [K14326; EC 5.6.2.5, 5.6.2.3]
* UPF2 (102042418): UPF2 regulator of nonsense transcripts homolog (yeast) [K14327]
* UPF3A (102032212): UPF3 regulator of nonsense transcripts homolog A (yeast) [K14328]
* UPF3B (102039175): UPF3 regulator of nonsense transcripts homolog B (yeast) [K14328]
* NXT2 (102040999): nuclear transport factor 2 like export factor 2 [K14285]
* SRRM1 (102036553): serine and arginine repetitive matrix 1 [K13171]
* THOC1 (102037359): THO complex 1 [K12878]
* THOC2 (102040034): THO complex 2 [K12879]
* THOC5 (102038468): THO complex 5 [K13174]
* THOC7 (102037097): THO complex 7 [K13176]
* THOC3 (102043347): THO complex 3 [K12880]

Name of this pathway: Nucleocytoplasmic transport - Geospiza fortis (medium ground-finch)
KEGG pathway gfr03013
Class: Genetic Information Processing > Translation
